Organism: Brassica oleracea
Source: PlantRegMap (part 1 of 3)

Genes with the motif in their promoter (3965):
LOC106299363, LOC106334989, LOC106309488, LOC106299163, LOC106323737, LOC106292898, LOC106339855, LOC106344452, LOC106309253, LOC106324479, LOC106299395, LOC106337634, LOC106296015, LOC106296489, LOC106318772, LOC106321189, LOC106302029, LOC106332853, LOC106317656, LOC106342691, LOC106295688, LOC106327618, LOC106322578, LOC106306626, LOC106336569,
LOC106300117, LOC106299055, LOC106342411, LOC106330961, LOC106338282, LOC106307222, LOC106315736, LOC106307096, LOC106298553, LOC106309022, LOC106341946, LOC106334865, LOC106315926, LOC106305796, LOC106338595, LOC106298118, LOC106314295, LOC106309787, LOC106311447, LOC106306371, LOC106297550, LOC106324589, LOC106306206, LOC106328678, LOC106344349,
LOC106340985, LOC106341589, LOC106323094, LOC106295007, LOC106300908, LOC106316272, LOC106296722, LOC106326410, LOC106338103, LOC106334655, LOC106313842, LOC106336592, LOC106297717, LOC106330865, LOC106332820, TRNAS-GCU, LOC106302011, LOC106337508, LOC106319281, LOC106303826, LOC106320174, LOC106341838, LOC106333884, LOC106331970, LOC106329805,
LOC106307558, LOC106298356, LOC106335347, LOC106311993, LOC106333959, LOC106335165, LOC106298674, LOC106344225, LOC106302098, LOC106320241, LOC106294175, LOC106338014, LOC106317246, LOC106299360, LOC106330747, LOC106327952, LOC106300507, LOC106326402, LOC106294103, LOC106314129, LOC106336175, LOC106326494, LOC106342796, LOC106328124, LOC106300796,
LOC106318133, LOC106292196, LOC106308143, LOC106322793, LOC106302979, LOC106315180, LOC106297705, LOC106306947, LOC106338091, LOC106329240, LOC106334460, LOC106336656, LOC106305424, LOC106324759, LOC106338413, TRNAE-CUC, LOC106339574, LOC106341874, LOC106298151, LOC106318314, LOC106331833, LOC106332209, LOC106343719, LOC106325645, LOC106305898,
LOC106307643, LOC106300096, LOC106293102, LOC106306249, LOC106305887, LOC106342751, LOC106295994, LOC106303312, LOC106292838, LOC106339097, LOC106320497, LOC106305152, LOC106320422, LOC106317164, LOC106313700, LOC106307565, LOC106324896, LOC106304114, LOC106302809, LOC106312353, LOC106303288, LOC106295262, LOC106330855, LOC106317008, LOC106338582,
LOC106342015, LOC106340207, LOC106292445, LOC106306588, TRNAV-CAC, LOC106316265, LOC106303783, TRNAW-CCA, LOC106315537, LOC106299758, LOC106337067, LOC106309669, LOC106306886, LOC106333835, LOC106303534, LOC106310430, LOC106310281, LOC106319454, LOC106332898, LOC106321233, LOC106327025, LOC106334803, LOC106324117, LOC106294934, LOC106333067,
LOC106319794, LOC106299042, LOC106316344, LOC106304583, LOC106294886, LOC106292990, LOC106298855, LOC106294211, LOC106298227, LOC106338003, LOC106330981, LOC106331789, LOC106306661, LOC106296540, LOC106330788, LOC106315859, LOC106297356, LOC106301876, LOC106317183, LOC106339692, LOC106306215, LOC106338457, LOC106337728, LOC106300362, LOC106318245,
LOC106344817, LOC106333337, LOC106330221, LOC106331987, LOC106324149, LOC106341975, LOC106336380, LOC106334081, LOC106298745, LOC106312622, LOC106293091, LOC106307523, LOC106295381, LOC106318337, LOC106312378, LOC106325272, LOC106307410, LOC106322635, LOC106330974, LOC106320980, LOC106296875, LOC106333769, LOC106326538, LOC106320728, LOC106316155,
LOC106317735, LOC106295387, LOC106320501, LOC106343833, LOC106331985, LOC106311606, TRNAR-CCU, LOC106324247, LOC106304641, LOC106340323, LOC106338909, LOC106314599, LOC106343061, LOC106324292, LOC106335351, LOC106325026, LOC106330563, LOC106344393, LOC106317520, LOC106315546, LOC106315729, LOC106306605, LOC106319456, LOC106313229, LOC106330047,
LOC106296371, LOC106339890, LOC106308110, LOC106292791, LOC106333157, LOC106329315, LOC106304676, LOC106326203, LOC106303875, LOC106316713, LOC106328803, LOC106292885, LOC106303574, LOC106302380, LOC106314338, LOC106320446, LOC106305425, LOC106318754, LOC106331058, LOC106341093, LOC106323657, LOC106333744, LOC106333804, LOC106329787, LOC106308548,
LOC106337613, LOC106298053, LOC106343698, LOC106292596, LOC106318215, LOC106313664, LOC106307847, LOC106318550, LOC106318865, LOC106330946, LOC106300580, LOC106328963, LOC106328136, LOC106335163, LOC106336259, LOC106319319, LOC106312888, LOC106330447, LOC106336758, LOC106307913, LOC106312465, LOC106296775, LOC106343817, LOC106316115, LOC106309707,
LOC106342884, LOC106327459, LOC106333213, LOC106303492, LOC106343219, LOC106344571, LOC106293780, LOC106311906, LOC106317237, LOC106324216, LOC106309476, LOC106338710, LOC106295849, LOC106311500, LOC106309856, LOC106332835, LOC106341287, LOC106315798, LOC106317978, LOC106297734, LOC106341096, LOC106330950, LOC106295513, LOC106331259, LOC106342853,
LOC106317743, LOC106315384, LOC106321210, LOC106298469, LOC106332776, LOC106302327, LOC106325836, LOC106319248, LOC106327777, LOC106320864, LOC106292556, LOC106303862, LOC106344015, LOC106343602, LOC106299530, LOC106305156, LOC106303601, LOC106338722, LOC106310645, LOC106333766, LOC106317342, LOC106339043, LOC106300115, LOC106332345, LOC106322430,
LOC106320215, LOC106311665, LOC106292499, LOC106343519, LOC106301063, LOC106326650, LOC106314994, LOC106314649, LOC106316433, LOC106324762, LOC106319298, TRNAT-CGU, LOC106310155, LOC106324745, LOC106315478, LOC106318722, LOC106308932, LOC106330262, LOC106299181, LOC106302914, LOC106308023, LOC106321192, LOC106305192, LOC106295520, LOC106323508,
LOC106306629, LOC106317907, LOC106323599, TRNAG-UCC, LOC106343341, LOC106324742, LOC106312952, LOC106323244, LOC106320410, LOC106302924, LOC106345008, LOC106323738, LOC106292710, LOC106313756, LOC106315406, LOC106306953, LOC106332844, LOC106338353, LOC106296318, LOC106341870, LOC106309667, LOC106317430, LOC106305915, LOC106338670, LOC106309386,
LOC106297827, LOC106343368, LOC106342824, LOC106299417, LOC106307016, LOC106320987, LOC106316133, LOC106306208, LOC106334536, LOC106323859, LOC106302870, LOC106332497, LOC106335866, LOC106307041, LOC106344570, LOC106313740, LOC106325680, LOC106293129, LOC106325011, LOC106294609, LOC106313140, LOC106294297, LOC106313339, LOC106319707, LOC106330461,
LOC106324939, LOC106312221, LOC106312474, LOC106316078, LOC106294698, LOC106342498, TRNAL-CAG, LOC106299938, LOC106308465, LOC106337897, LOC106301251, LOC106309871, LOC106314217, LOC106326037, LOC106343248, LOC106296246, LOC106339658, LOC106318600, LOC106332643, LOC106321944, LOC106341763, LOC106329423, LOC106327779, LOC106308091, LOC106324120,
LOC106301425, LOC106319575, LOC106292404, LOC106342068, LOC106329325, LOC106342720, LOC106332427, LOC106305706, LOC106292663, LOC106345057, LOC106318049, LOC106318965, LOC106336091, LOC106319020, LOC106303125, LOC106328510, LOC106331492, LOC106321935, LOC106338293, LOC106330807, LOC106315769, LOC106318502, LOC106294776, LOC106323816, LOC106325137,
LOC106325112, LOC106325569, LOC106308895, LOC106304188, LOC106303398, LOC106292858, TRNAT-AGU, LOC106294132, LOC106311567, LOC106336338, LOC106337549, LOC106327222, LOC106312037, LOC106306153, LOC106308634, LOC106330650, LOC106292629, LOC106322918, LOC106339954, LOC106339318, LOC106308779, LOC106318953, LOC106317977, LOC106301342, LOC106298372,
LOC106292528, orf116, LOC106309939, LOC106328761, LOC106328296, LOC106339737, LOC106310667, LOC106337610, TRNAS-AGA, LOC106327820, LOC106331264, LOC106326557, LOC106309244, LOC106339787, LOC106309179, LOC106313071, LOC106341260, LOC106323459, LOC106324029, LOC106343617, LOC106318625, LOC106297012, LOC106309659, LOC106296355, LOC106344494,
LOC106298765, LOC106297879, LOC106344968, LOC106308320, LOC106302456, LOC106341528, LOC106334949, LOC106318240, LOC106303980, LOC106328886, LOC106341823, LOC106295046, LOC106342509, LOC106317340, LOC106310525, LOC106325184, LOC106344382, LOC106315476, LOC106325851, LOC106294268, LOC106340059, LOC106341565, LOC106320587, LOC106293696, LOC106338414,
LOC106292648, LOC106343494, LOC106299564, LOC106301002, LOC106331917, LOC106335600, LOC106322608, LOC106294592, LOC106297864, LOC106301349, LOC106334126, LOC106306808, LOC106293522, LOC106319358, LOC106311280, LOC106334014, LOC106334304, LOC106306759, LOC106320108, LOC106332146, LOC106343136, LOC106330784, LOC106300150, LOC106313022, LOC106299696,
LOC106318308, LOC106328390, LOC106329207, LOC106319730, LOC106310957, LOC106300224, LOC106301356, LOC106342339, LOC106335297, LOC106322481, LOC106333760, LOC106309783, LOC106303220, LOC106312809, LOC106320402, LOC106321863, LOC106295105, LOC106323841, LOC106321545, LOC106318954, LOC106331743, LOC106301978, LOC106326976, LOC106317655, LOC106314392,
LOC106306584, LOC106309635, LOC106315977, LOC106309644, LOC106329575, LOC106336395, LOC106318276, LOC106323698, LOC106307579, LOC106295234, LOC106317925, LOC106315756, LOC106318099, LOC106331279, LOC106336655, LOC106328846, LOC106308753, LOC106329697, LOC106319342, LOC106300707, LOC106319433, LOC106328142, LOC106327503, LOC106325197, LOC106317433,
LOC106341899, TRNAV-UAC, LOC106340557, LOC106300724, LOC106293414, LOC106311244, LOC106337934, LOC106331142, LOC106325368, LOC106330571, LOC106343139, LOC106319573, LOC106340001, LOC106322945, LOC106310762, LOC106302931, LOC106318065, LOC106324567, LOC106318214, LOC106338535, LOC106307218, LOC106307774, LOC106309924, LOC106342091, LOC106304266,
LOC106337807, LOC106319326, LOC106292931, LOC106328995, LOC106296921, LOC106328080, LOC106302317, LOC106308767, LOC106294753, LOC106336824, LOC106315762, LOC106313392, LOC106343271, LOC106311124, LOC106292186, LOC106308083, LOC106341323, LOC106300526, LOC106339793, LOC106318117, LOC106306913, LOC106319212, LOC106294352, LOC106333964, LOC106311454,
LOC106335423, LOC106311992, LOC106318720, LOC106298665, LOC106322180, LOC106315507, LOC106321809, LOC106311941, LOC106331122, LOC106313251, LOC106315516, LOC106312079, LOC106310916, LOC106331237, LOC106344280, LOC106336421, LOC106330462, LOC106338421, LOC106320785, LOC106309293, LOC106300593, LOC106339284, LOC106292181, LOC106299887, LOC106303094,
LOC106307302, LOC106335793, LOC106329032, LOC106335895, LOC106339067, LOC106320537, LOC106294949, LOC106306213, LOC106336251, LOC106340497, LOC106328914, LOC106313267, LOC106292554, LOC106341201, LOC106319782, LOC106312372, LOC106311764, LOC106338758, LOC106325796, LOC106336234, LOC106331621, LOC106299169, LOC106344278, LOC106321448, LOC106306389,
LOC106335644, LOC106301894, LOC106334662, LOC106309071, LOC106304151, LOC106338271, LOC106299916, LOC106313489, LOC106293481, LOC106339394, LOC106332750, LOC106306125, LOC106318124, LOC106323235, LOC106303878, LOC106324111, LOC106340301, LOC106315068, LOC106300506, LOC106322986, LOC106338709, LOC106321234, LOC106339243, LOC106300684, LOC106307871,
LOC106314672, LOC106335599, LOC106306050, LOC106338254, LOC106328492, LOC106316774, LOC106325229, LOC106338884, LOC106296064, LOC106340366, LOC106330937, LOC106300759, LOC106323122, LOC106295142, LOC106337192, LOC106328488, LOC106317926, LOC106324695, LOC106299969, LOC106317731, LOC106309562, LOC106317741, LOC106332724, LOC106311253, LOC106293725,
LOC106341255, LOC106293546, LOC106311085, LOC106329233, LOC106340080, LOC106344145, LOC106295933, LOC106308673, LOC106344828, LOC106323790, LOC106339196, LOC106319226, LOC106296076, LOC106302314, LOC106325122, LOC106333984, LOC106311601, LOC106302658, LOC106321802, LOC106295755, LOC106344572, LOC106303148, LOC106318867, LOC106298904, LOC106299666,
LOC106309627, LOC106304271, LOC106335625, LOC106320445, LOC106293833, LOC106334686, LOC106330846, LOC106318347, LOC106336865, LOC106344147, LOC106324830, LOC106317408, LOC106343084, LOC106319877, LOC106329157, TRNAQ-CUG, LOC106305006, LOC106311698, LOC106319362, LOC106300989, LOC106304079, TRNAC-GCA, LOC106322782, LOC106312300, LOC106297772,
LOC106318144, LOC106315768, LOC106312717, LOC106306439, LOC106305549, LOC106309120, LOC106330259, LOC106339204, LOC106320776, LOC106295356, LOC106317763, LOC106335298, LOC106313691, LOC106310629, LOC106318962, LOC106314484, LOC106302226, LOC106344248, LOC106335331, LOC106303525, LOC106309658, LOC106316429, LOC106298537, LOC106322785, LOC106318897,
LOC106303467, LOC106329269, LOC106295875, LOC106292456, LOC106336302, LOC106302063, LOC106322133, LOC106306288, LOC106303774, LOC106325380, LOC106328774, LOC106328179, LOC106309487, LOC106324456, LOC106303912, LOC106303705, LOC106344403, LOC106338048, LOC106341081, LOC106299166, LOC106313147, LOC106330920, LOC106303273, LOC106314512, LOC106315821,
LOC106292899, LOC106330896, LOC106344568, LOC106311844, LOC106342546, LOC106317828, LOC106336232, LOC106297083, LOC106303137, LOC106292212, LOC106296357, LOC106329808, LOC106296522, LOC106320386, LOC106329015, LOC106295616, LOC106314145, LOC106295655, LOC106341262, LOC106339408, LOC106301695, LOC106331708, LOC106329535, LOC106321167, LOC106325364,
LOC106336179, LOC106307950, LOC106300037, LOC106309802, LOC106312727, LOC106343553, LOC106343715, LOC106300326, LOC106315171, LOC106344779, LOC106319935, LOC106310782, LOC106337360, LOC106309237, LOC106329715, LOC106333863, LOC106318831, LOC106319046, LOC106317343, LOC106298407, LOC106335075, LOC106340499, LOC106327254, LOC106304481, LOC106307282,
LOC106336825, LOC106308742, LOC106314208, LOC106304708, LOC106314868, LOC106328404, LOC106314043, LOC106327119, TRNAK-CUU, LOC106319610, LOC106329934, LOC106342814, LOC106338851, LOC106294765, LOC106319861, LOC106307903, LOC106307759, LOC106339715, LOC106328593, LOC106311581, LOC106328600, LOC106306804, LOC106297349, LOC106341898, LOC106306713,
LOC106298789, LOC106313420, LOC106324746, LOC106317628, LOC106292591, LOC106344021, LOC106323774, LOC106323056, LOC106318001, LOC106301565, LOC106319647, LOC106292756, LOC106341186, LOC106312511, LOC106295147, LOC106337477, LOC106343104, LOC106327660, LOC106323237, LOC106339912, LOC106310805, LOC106298298, LOC106320679, LOC106335629, LOC106313064,
LOC106322442, LOC106312010, LOC106313673, LOC106330058, LOC106329759, LOC106294136, LOC106296580, LOC106320716, LOC106312503, LOC106300531, LOC106325000, LOC106338115, LOC106341230, LOC106328540, LOC106333933, LOC106308679, LOC106336129, LOC106324933, LOC106309713, LOC106300319, LOC106338915, LOC106301334, LOC106310168, LOC106318969, LOC106331631,
LOC106322473, LOC106326736, LOC106308423, LOC106340203, LOC106309792, LOC106343786, LOC106332117, LOC106294958, LOC106295493, LOC106340382, LOC106344726, LOC106315615, LOC106318062, LOC106314314, LOC106295912, LOC106303095, LOC106308062, LOC106336638, LOC106298080, LOC106327658, LOC106335428, LOC106295634, LOC106319171, LOC106295971, LOC106308541,
LOC106343531, LOC106336418, LOC106324511, LOC106292968, LOC106300379, LOC106306904, LOC106301873, LOC106343120, LOC106341510, LOC106335777, LOC106292754, LOC106306728, LOC106328432, LOC106320288, LOC106295131, LOC106310024, LOC106307491, LOC106344150, LOC106327392, LOC106340464, LOC106323164, LOC106322579, LOC106329243, LOC106304077, LOC106311163,
LOC106338400, LOC106329630, LOC106321252, LOC106318264, LOC106319024, LOC106308709, LOC106322555, LOC106303776, LOC106298983, LOC106319781, LOC106318036, LOC106333149, LOC106315502, LOC106317561, LOC106307948, LOC106337855, LOC106333639, LOC106293891, LOC106331989, LOC106312110, LOC106320620, LOC106316709, LOC106324065, LOC106303210, LOC106330452,
LOC106303733, LOC106335932, LOC106299738, LOC106335733, LOC106298566, LOC106294402, TRNAT-UGU, LOC106296132, LOC106325669, LOC106341692, LOC106303748, LOC106318189, LOC106316052, LOC106329452, LOC106306963, LOC106336876, LOC106331434, LOC106336463, LOC106310573, LOC106338746, LOC106299691, LOC106319400, LOC106332348, LOC106312460, LOC106337504,
LOC106293917, LOC106311723, LOC106319598, LOC106293590, LOC106295208, LOC106342731, LOC106306064, LOC106315868, LOC106299267, LOC106326355, LOC106299136, LOC106297003, LOC106312702, LOC106302488, LOC106319143, LOC106299994, LOC106337612, LOC106297579, LOC106326614, LOC106295176, LOC106330290, LOC106307062, LOC106339921, LOC106337196, LOC106332206,
LOC106298291, LOC106330421, LOC106298249, LOC106297660, LOC106315633, LOC106311741, LOC106307686, LOC106335713, LOC106294048, LOC106301619, LOC106310790, LOC106318932, LOC106297133, LOC106323109, LOC106320743, LOC106310546, LOC106343397, LOC106338021, LOC106326972, LOC106331691, LOC106325556, LOC106300800, LOC106331736, LOC106320920, LOC106329672,
LOC106299065, LOC106337811, LOC106295128, LOC106296588, LOC106299702, LOC106293488, LOC106339420, LOC106339979, LOC106315307, LOC106312264, LOC106322995, LOC106306785, LOC106302530, LOC106293034, LOC106322088, LOC106330267, LOC106308728, LOC106310538, LOC106295980, LOC106338506, LOC106315489, LOC106302726, LOC106330283, LOC106316400, LOC106299505,
LOC106338089, LOC106312414, LOC106303866, LOC106303007, LOC106292720, LOC106336776, LOC106331644, LOC106302748, LOC106323776, LOC106342105, LOC106341865, LOC106332674, LOC106337979, LOC106337111, LOC106306548, LOC106304190, LOC106314779, LOC106343858, LOC106293286, TRNAN-GUU, LOC106344838, LOC106298525, LOC106310558, LOC106343982, LOC106330390,
LOC106331966, LOC106309603, LOC106302883, LOC106317284, LOC106344272, LOC106336011, LOC106296901, LOC106329639, LOC106301971, LOC106293072, LOC106301613, LOC106335795, LOC106294789, LOC106341494, LOC106323904, LOC106337797, LOC106295123, LOC106334781, LOC106320120, LOC106322634, LOC106325489, LOC106322115, LOC106331769, LOC106331965, LOC106308082,
LOC106312880, LOC106330795, LOC106318677, LOC106308619, LOC106306673, LOC106309992, LOC106323259, LOC106298843, LOC106322197, LOC106295160, LOC106302378, LOC106317974, LOC106315273, LOC106343509, LOC106330475, LOC106317632, LOC106295195, LOC106299484, LOC106311994, LOC106335114, LOC106296324, LOC106325686, LOC106305172, LOC106323294, LOC106340111,
LOC106296556, LOC106292543, LOC106318567, LOC106330484, LOC106344771, LOC106294928, LOC106294982, LOC106343515, LOC106334425, LOC106316853, LOC106329971, LOC106299467, LOC106311481, LOC106339640, LOC106319443, LOC106324450, LOC106337616, LOC106337478, LOC106328811, LOC106327108, LOC106320748, LOC106333454, LOC106345082, LOC106299952, LOC106307671,
LOC106323787, LOC106297767, LOC106332590, LOC106329381, LOC106311875, LOC106321633, LOC106303779, LOC106343588, LOC106312802, LOC106326524, LOC106331121, LOC106308427, LOC106303041, LOC106331324, LOC106295298, LOC106343580, LOC106312656, LOC106344026, LOC106320339, LOC106338644, LOC106335826, LOC106300278, LOC106305874, LOC106322215, LOC106343915,
LOC106334276, LOC106304122, LOC106311405, LOC106318361, LOC106310148, LOC106311378, LOC106330386, LOC106317773, LOC106332187, LOC106339197, LOC106312581, LOC106305315, LOC106318798, LOC106340298, LOC106338971, LOC106297450, LOC106326218, LOC106319608, LOC106326763, LOC106293076, LOC106298167, LOC106310242, LOC106343666, LOC106318350, LOC106330856

Regulon: LOC106323243 targets
